Protoporphyrin-IX biosynthesis in Methanocaldococcus bathoardescens

Class: Porphyrin-containing compound metabolism. Proteins placed by automatic annotation (unreviewed entries).

Sub-pathway: 5-aminolevulinate from L-glutamyl-tRNA(Glu)
Step 1 of 2: glutamyl-tRNA reductase (EC 1.2.1.70). Genes: hemA (JH146_0014, A0A076L969)
  (S)-4-amino-5-oxopentanoate + tRNA(Glu) + NADP(+) = L-glutamyl-tRNA(Glu) + NADPH + H(+) [RHEA:12344]
Step 2 of 2: glutamate-1-semialdehyde 2,1-aminomutase (EC 5.4.3.8). Genes: hemL (JH146_0827, A0A076LGT7)
  (S)-4-amino-5-oxopentanoate = 5-aminolevulinate [RHEA:14265]

Sub-pathway: coproporphyrinogen-III from 5-aminolevulinate
Step 1 of 4: porphobilinogen synthase (EC 4.2.1.24). Genes: JH146_0864 (A0A076LJG9)
  2 5-aminolevulinate = porphobilinogen + 2 H2O + H(+) [RHEA:24064]
